EMBL GEMs Ferrithrix thermotolerans DSM 19514: Glycine and Serine Metabolism
Organism: Ferrithrix thermotolerans DSM 19514
6 reactions and 6 genes.
The model file names no subsystems; reactions are grouped by the subsystem or pathway that their identifiers have in BiGG, VMH, KEGG or MetaCyc, so a group may be only a fragment of its pathway.

1. Glycerate kinase (GLYCK2), EC 2.7.1.31
   ATP + (R)-Glycerate → D-Glycerate 2-phosphate + ADP + H+  (cytosol)
   Genes: WP_084660143.1

2. Phosphoglycerate dehydrogenase (PGCD), EC 1.1.1.95
   3-Phospho-D-glycerate + NAD+ → 3-Phosphohydroxypyruvate + H+ + NADH  (cytosol)
   Genes: WP_072790212.1

3. Phosphoserine transaminase (PSERT), EC 2.6.1.52
   3-Phosphohydroxypyruvate + L-Glutamate → 2-Oxoglutarate + O-Phospho-L-serine  (cytosol)
   Genes: WP_072788850.1

4. Phosphoserine phosphatase (L-serine) (PSP_L), EC 3.1.3.3
   H2O + O-Phospho-L-serine → Phosphate + L-Serine  (cytosol)
   Genes: WP_072791525.1 or WP_084660134.1

5. Glycine hydroxymethyltransferase, reversible (GHMT2r), EC 2.1.2.1
   L-Serine + 5,6,7,8-Tetrahydrofolate ⇌ Glycine + H2O + 5,10-Methylenetetrahydrofolate  (cytosol)
   Genes: WP_072790068.1

6. Glycine C-acetyltransferase (GLYAT), EC 2.3.1.37
   Acetyl-CoA + Glycine ⇌ L-2-Amino-3-oxobutanoate + CoA  (cytosol)